A KEGG organism pathway
Organism: Quercus lobata (valley oak) (Eukaryotes > Plants > Eudicots > Beech family)
The steps and any description are KEGG's general ones. This genome's genes are matched to them by orthology.
Only part of this genome's gene assignments is listed here.

[Reaction sequence 1]
Step 1: 5-Phospho-alpha-D-ribose 1-diphosphate <=> 1-(5-Phospho-D-ribosyl)-ATP. 1-(5-Phospho-D-ribosyl)-ATP + Diphosphate <=> ATP + 5-Phospho-alpha-D-ribose 1-diphosphate (R01071, EC 2.4.2.17). Catalysed by ATP phosphoribosyltransferase: 115974034, 115977533, 115977534, 115977535, 115987054.
Step 2: 1-(5-Phospho-D-ribosyl)-ATP => Phosphoribosyl-AMP. 1-(5-Phospho-D-ribosyl)-ATP + H2O <=> Phosphoribosyl-AMP + Diphosphate (R04035, EC 3.6.1.31). Catalysed by phosphoribosyl-AMP cyclohydrolase / phosphoribosyl-ATP pyrophosphohydrolase: 115958564, 115978198.
Step 3: Phosphoribosyl-AMP => 5-(5-Phospho-D-ribosylaminoformimino)-1-(5-phosphoribosyl)-imidazole-4-carboxamide. Phosphoribosyl-AMP + H2O <=> 5-(5-Phospho-D-ribosylaminoformimino)-1-(5-phosphoribosyl)-imidazole-4-carboxamide (R04037, EC 3.5.4.19). Catalysed by phosphoribosyl-AMP cyclohydrolase / phosphoribosyl-ATP pyrophosphohydrolase: 115958564, 115978198.
Step 4: 5-(5-Phospho-D-ribosylaminoformimino)-1-(5-phosphoribosyl)-imidazole-4-carboxamide <=> N-(5'-Phospho-D-1'-ribulosylformimino)-5-amino-1-(5''-phospho-D-ribosyl)-4-imidazolecarboxamide (R04640, EC 5.3.1.16). Catalysed by phosphoribosylformimino-5-aminoimidazole carboxamide ribotide isomerase: 115951392, 115952181.
Step 5: N-(5'-Phospho-D-1'-ribulosylformimino)-5-amino-1-(5''-phospho-D-ribosyl)-4-imidazolecarboxamide => D-erythro-1-(Imidazol-4-yl)glycerol 3-phosphate. N-(5'-Phospho-D-1'-ribulosylformimino)-5-amino-1-(5''-phospho-D-ribosyl)-4-imidazolecarboxamide + L-Glutamine <=> D-erythro-1-(Imidazol-4-yl)glycerol 3-phosphate + 1-(5'-Phosphoribosyl)-5-amino-4-imidazolecarboxamide + L-Glutamate (R04558, EC 4.3.2.10). Catalysed by imidazole glycerol-phosphate synthase: AT-HF (115957358).
Step 6: D-erythro-1-(Imidazol-4-yl)glycerol 3-phosphate => 3-(Imidazol-4-yl)-2-oxopropyl phosphate. D-erythro-1-(Imidazol-4-yl)glycerol 3-phosphate <=> 3-(Imidazol-4-yl)-2-oxopropyl phosphate + H2O (R03457, EC 4.2.1.19). Catalysed by imidazoleglycerol-phosphate dehydratase: HISN5B (115994836).
Step 7: 3-(Imidazol-4-yl)-2-oxopropyl phosphate <=> L-Histidinol phosphate. L-Histidinol phosphate + 2-Oxoglutarate <=> 3-(Imidazol-4-yl)-2-oxopropyl phosphate + L-Glutamate (R03243, EC 2.6.1.9). Catalysed by histidinol-phosphate aminotransferase: 115975408, 115983960, 115987748.
Step 8: L-Histidinol phosphate => L-Histidinol. L-Histidinol phosphate + H2O <=> L-Histidinol + Orthophosphate (R03013, EC 3.1.3.15). Catalysed by inositol-phosphate phosphatase / L-galactose 1-phosphate phosphatase / histidinol-phosphatase: IMPL2 (115969608).
Step 9: L-Histidinol => L-Histidinal. L-Histidinol + NAD+ <=> L-Histidinal + NADH + H+ (R03012, EC 1.1.1.23). Catalysed by histidinol dehydrogenase: HDH (115955641).
Step 10: L-Histidinal => L-Histidine. L-Histidinal + H2O + NAD+ <=> L-Histidine + NADH + H+ (R01163, EC 1.1.1.23). Catalysed by histidinol dehydrogenase: HDH.

[Further reactions]
L-Glutamate + L-Cysteine => gamma-L-Glutamyl-L-cysteine. ATP + L-Glutamate + L-Cysteine <=> ADP + Orthophosphate + gamma-L-Glutamyl-L-cysteine (R00894, EC 6.3.2.2). Catalysed by glutamate---cysteine ligase: 115951686, GSH1 (115971319).
Imidazole-4-acetaldehyde => Imidazole-4-acetate. Imidazole-4-acetaldehyde + NAD+ + H2O <=> Imidazole-4-acetate + NADH + H+ (R04065, EC 1.2.1.3). Catalysed by aldehyde dehydrogenase (NAD+): ALDH3H1 (115960009), 115963329, 115963473, 115975559, 115975571, 115975597, 115975614, 115976689, 115979437, 115979478, 115982666, ALDH3F1 (115994983), ALDH22A1 (115995087); aldehyde dehydrogenase family 7 member A1: ALDH7B4 (115968409).
Carnosine => beta-Alanyl-N(pi)-methyl-L-histidine. S-Adenosyl-L-methionine + Carnosine <=> S-Adenosyl-L-homocysteine + beta-Alanyl-N(pi)-methyl-L-histidine (R02144, EC 2.1.1.22). Catalysed by carnosine N-methyltransferase: 115986652.

The pathway described above: Histidine metabolism - Quercus lobata (valley oak)
KEGG pathway qlo00340
Class: Metabolism > Amino acid metabolism

[Modules complete in this genome]
Histidine biosynthesis, PRPP => histidine (M00026)
